Organism: Pan paniscus
Source: Rat Genome Database Pathway Ontology annotations
Evidence codes: ISO sequence orthology

Genes annotated directly: ISO from SMPDB (20):
- DLAT (dihydrolipoamide S-acetyltransferase)
- IDH3A (isocitrate dehydrogenase (NAD(+)) 3 catalytic subunit alpha)
- DLST (dihydrolipoamide S-succinyltransferase)
- SDHA (succinate dehydrogenase complex flavoprotein subunit A)
- ACO2 (aconitase 2)
- FH (fumarate hydratase)
- PDHA1 (pyruvate dehydrogenase E1 subunit alpha 1)
- PDHB (pyruvate dehydrogenase E1 subunit beta)
- IDH3B (isocitrate dehydrogenase (NAD(+)) 3 non-catalytic subunit beta)
- MDH2 (malate dehydrogenase 2)
- DLD (dihydrolipoamide dehydrogenase)
- SUCLG1 (succinate-CoA ligase GDP/ADP-forming subunit alpha)
- IDH3G (isocitrate dehydrogenase (NAD(+)) 3 non-catalytic subunit gamma)
- OGDH (oxoglutarate dehydrogenase)
- MPC1 (mitochondrial pyruvate carrier 1)
- SDHB (succinate dehydrogenase complex iron sulfur subunit B)
- SDHC (succinate dehydrogenase complex subunit C)
- CS (citrate synthase)
- PC (pyruvate carboxylase)
- SUCLG2 (succinate-CoA ligase GDP-forming subunit beta)

Pathway: fumaric aciduria pathway
A severe autosomal recessive metabolic disorder resulting from defects in the fumarate hydratase enzyme and manifesting in early-onset hypotonia, psychomotor and brain abnormalities.
Identifier: PW:0002098
Synonyms: fumaric aciduria disease pathway
Parent terms: is a inborn error of metabolism pathway; is a muscle hypotonia disorder pathway
